IMP biosynthesis via de novo pathway in Candidatus Termititenax aidoneus

Class: Purine metabolism. Proteins placed by automatic annotation (unreviewed entries).

Sub-pathway: IMP from 5-formamido-1-(5-phospho-D-ribosyl)imidazole-4-carboxamide
Step 1 of 1: IMP cyclohydrolase (EC 3.5.4.10); phosphoribosylaminoimidazolecarboxamide formyltransferase (EC 2.1.2.3). Genes: purH (NO1_1515, A0A388TEC8)
  IMP + H2O = 5-formamido-1-(5-phospho-D-ribosyl)imidazole-4-carboxamide [RHEA:18445]
  (6R)-10-formyltetrahydrofolate + 5-amino-1-(5-phospho-beta-D-ribosyl)imidazole-4-carboxamide = 5-formamido-1-(5-phospho-D-ribosyl)imidazole-4-carboxamide + (6S)-5,6,7,8-tetrahydrofolate [RHEA:22192]

Sub-pathway: N(1)-(5-phospho-D-ribosyl)glycinamide from 5-phospho-alpha-D-ribose 1-diphosphate
Step 1 of 2: amidophosphoribosyltransferase (EC 2.4.2.14). Genes: purF (NO1_0706, A0A388TA66)
  5-phospho-beta-D-ribosylamine + L-glutamate + diphosphate = 5-phospho-alpha-D-ribose 1-diphosphate + L-glutamine + H2O [RHEA:14905]
Step 2 of 2: phosphoribosylamine--glycine ligase (EC 6.3.4.13). Genes: purD (NO1_1568, A0A388TC27)
  5-phospho-beta-D-ribosylamine + glycine + ATP = N(1)-(5-phospho-beta-D-ribosyl)glycinamide + ADP + phosphate + H(+) [RHEA:17453]

Sub-pathway: N(2)-formyl-N(1)-(5-phospho-D-ribosyl)glycinamide from N(1)-(5-phospho-D-ribosyl)glycinamide (10-formyl THF route)
Step 1 of 1: phosphoribosylglycinamide formyltransferase 1 (EC 2.1.2.2). Genes: purN (NO1_1038, A0A388TAH9)
  N(1)-(5-phospho-beta-D-ribosyl)glycinamide + (6R)-10-formyltetrahydrofolate = N(2)-formyl-N(1)-(5-phospho-beta-D-ribosyl)glycinamide + (6S)-5,6,7,8-tetrahydrofolate + H(+) [RHEA:15053]

Sub-pathway: 5-amino-1-(5-phospho-D-ribosyl)imidazole from N(2)-formyl-N(1)-(5-phospho-D-ribosyl)glycinamide
Step 1 of 2: phosphoribosylformylglycinamidine synthase (EC 6.3.5.3). Genes: purL (NO1_0707, A0A388T9J9), purS (NO1_1481, A0A388TCW2)
  N(2)-formyl-N(1)-(5-phospho-beta-D-ribosyl)glycinamide + L-glutamine + ATP + H2O = 2-formamido-N(1)-(5-O-phospho-beta-D-ribosyl)acetamidine + L-glutamate + ADP + phosphate + H(+) [RHEA:17129]
Step 1 of 2: phosphoribosylformylglycinamidine synthase (EC 6.3.5.3); glutaminase (EC 3.5.1.2). Genes: purQ (NO1_0509, A0A388T957)
  N(2)-formyl-N(1)-(5-phospho-beta-D-ribosyl)glycinamide + L-glutamine + ATP + H2O = 2-formamido-N(1)-(5-O-phospho-beta-D-ribosyl)acetamidine + L-glutamate + ADP + phosphate + H(+) [RHEA:17129]
  L-glutamine + H2O = L-glutamate + NH4(+) [RHEA:15889]
Step 2 of 2: phosphoribosylformylglycinamidine cyclo-ligase (EC 6.3.3.1). Genes: purM (NO1_1036, A0A388TB37)
  2-formamido-N(1)-(5-O-phospho-beta-D-ribosyl)acetamidine + ATP = 5-amino-1-(5-phospho-beta-D-ribosyl)imidazole + ADP + phosphate + H(+) [RHEA:23032]

Sub-pathway: 5-amino-1-(5-phospho-D-ribosyl)imidazole-4-carboxylate from 5-amino-1-(5-phospho-D-ribosyl)imidazole (N5-CAIR route)
Step 2 of 2: 5-(carboxyamino)imidazole ribonucleotide mutase (EC 5.4.99.18). Genes: purE (NO1_1974, A0A388TE37)
  5-carboxyamino-1-(5-phospho-D-ribosyl)imidazole + H(+) = 5-amino-1-(5-phospho-D-ribosyl)imidazole-4-carboxylate [RHEA:13193]

Sub-pathway: 5-amino-1-(5-phospho-D-ribosyl)imidazole-4-carboxamide from 5-amino-1-(5-phospho-D-ribosyl)imidazole-4-carboxylate
Step 1 of 2: phosphoribosylaminoimidazolesuccinocarboxamide synthase (EC 6.3.2.6). Genes: purC (NO1_1874, A0A388TDT6)
  5-amino-1-(5-phospho-D-ribosyl)imidazole-4-carboxylate + L-aspartate + ATP = (2S)-2-[5-amino-1-(5-phospho-beta-D-ribosyl)imidazole-4-carboxamido]succinate + ADP + phosphate + 2 H(+) [RHEA:22628]
Step 2 of 2: adenylosuccinate lyase (EC 4.3.2.2). Genes: purB (NO1_0438, A0A388T8P6)
  (2S)-2-[5-amino-1-(5-phospho-beta-D-ribosyl)imidazole-4-carboxamido]succinate = 5-amino-1-(5-phospho-beta-D-ribosyl)imidazole-4-carboxamide + fumarate [RHEA:23920]
  N(6)-(1,2-dicarboxyethyl)-AMP = fumarate + AMP [RHEA:16853]

Sub-pathway: formate from 10-formyl-5,6,7,8-tetrahydrofolate
Step 1 of 1: formyltetrahydrofolate deformylase (EC 3.5.1.10). Genes: purU (NO1_0884, A0A388TB09)
  (6R)-10-formyltetrahydrofolate + H2O = (6S)-5,6,7,8-tetrahydrofolate + formate + H(+) [RHEA:19833]
